Organism: Tenacibaculum soleae. Proteins placed by automatic annotation (unreviewed entries).

Member: thymidylate synthase (EC 2.1.1.45). Genes: thyA (BA195_00700, A0A1B9Y0B0)
  dUMP + (6R)-5,10-methylene-5,6,7,8-tetrahydrofolate = 7,8-dihydrofolate + dTMP [RHEA:12104]

Pathway: dTTP biosynthesis (pyrimidine metabolism) in Tenacibaculum soleae.
